N-acetylmuramate degradation in Streptomyces zhaozhouensis

Class: Amino-sugar metabolism. Proteins placed by automatic annotation (unreviewed entries).

Member: N-acetylmuramic acid 6-phosphate etherase (EC 4.2.1.126). Genes: murQ (SAMN06297387_12448, A0A286E564)
  N-acetyl-D-muramate 6-phosphate + H2O = N-acetyl-D-glucosamine 6-phosphate + (R)-lactate [RHEA:26410]
